AGORA2 Clostridium senegalense JC122: Methionine and cysteine metabolism
Organism: Clostridium senegalense JC122
10 reactions and 12 genes.

1. Adenosylhomocysteinase, EC 3.3.1.1
   S-Adenosyl-L-homocysteine + H2O ⇌ Adenosine + L-homocysteine  (cytosol)
   Genes: CSGHG_RS08660
   MetaNetX MNXR578

2. S-adenosylhomocysteine nucleosidase reversible, EC 3.2.2.9
   S-Adenosyl-L-homocysteine + H2O ⇌ Adenine + S-Ribosyl-L-homocysteine  (cytosol)
   Genes: (CSGHG_RS14200 or CSGHG_RS02375) and (CSGHG_RS14200 or CSGHG_RS02375)
   MetaNetX MNXR579

3. cystathionine b-lyase, EC 4.4.1.8
   L-cystathionine + H2O → L-homocysteine + Ammonium + Pyruvate  (cytosol)
   Genes: CSGHG_RS05430 or CSGHG_RS16570
   MetaNetX MNXR93712

4. L-methionine-S-oxide reductase, reversible, EC 1.8.4.13, 1.8.4.14
   L-Methionine Sulfoxide + Reduced thioredoxin ⇌ H2O + L-methionine + Oxidized thioredoxin  (cytosol)
   Genes: CSGHG_RS13465 or CSGHG_RS15865
   MetaNetX MNXR83306

5. Methionine Adenosyltransferase, EC 2.5.1.6
   ATP + H2O + L-methionine → S-Adenosyl-L-methionine + phosphate + Diphosphate  (cytosol)
   Genes: CSGHG_RS07300
   Rhea 21083; KEGG R00177; MetaNetX MNXR101407

6. cysteine synthase (Thiosulfate), EC 2.5.1.47
   O-Acetyl-L-serine + Reduced thioredoxin + thiosulfate(2-) ⇌ Acetate + L-cysteine + H+ + Sulfite + Oxidized thioredoxin  (cytosol)
   Genes: CSGHG_RS05015
   MetaNetX MNXR82091

7. Cysteine Desulfhydrase, EC 4.4.1.1
   L-cysteine + H2O → Hydrogen sulfide + Ammonium + Pyruvate  (cytosol)
   Genes: CSGHG_RS05430 or CSGHG_RS16570
   MetaNetX MNXR82085

8. cysteine synthase, EC 2.5.1.47
   O-Acetyl-L-serine + Hydrogen sulfide → Acetate + L-cysteine + H+  (cytosol)
   Genes: CSGHG_RS05015
   MetaNetX MNXR30965

9. Serine acetyltransferase (EC 2.3.1.30)
   Acetyl-CoA + L-serine → O-Acetyl-L-serine + CoA  (cytosol)
   Genes: CSGHG_RS05020
   MetaNetX MNXR4808

10. L-Serine Ammonia-Lyase Ec:4.3.1.17
   L-serine → Ammonium + Pyruvate  (cytosol)
   Genes: CSGHG_RS08985 and CSGHG_RS08980
   MetaNetX MNXR84190